One subsystem of EMBL GEMs Actinomyces provencensis SN12, a genome-scale metabolic model of Actinomyces provencensis SN12: 12 reactions and 14 genes.
The model file names no subsystems; reactions are grouped by the subsystem or pathway that their identifiers have in BiGG, VMH, KEGG or MetaCyc, so a group may be only a fragment of its pathway.

reaction | equation | compartment | EC | gene rule | PMID
Aspartate kinase | L-Aspartate + ATP <-> 4-Phospho-L-aspartate + ADP | cytosol | 2.7.2.4 | WP_075891263.1 | -
Aspartate-semialdehyde dehydrogenase | L-Aspartate 4-semialdehyde + NADP+ + Phosphate <-> 4-Phospho-L-aspartate + H+ + NADPH | cytosol | 1.2.1.11 | WP_075891261.1 | -
Homoserine dehydrogenase (NADPH) | L-Homoserine + NADP+ <-> L-Aspartate 4-semialdehyde + H+ + NADPH | cytosol | 1.1.1.3 | WP_075888743.1 | -
Dihydrodipicolinate synthase | L-Aspartate 4-semialdehyde + Pyruvate -> 2,3-Dihydrodipicolinate + H+ + 2 H2O | cytosol | - | WP_075890107.1 | -
Dihydrodipicolinate reductase (NADPH) | 2,3-Dihydrodipicolinate + H+ + NADPH -> NADP+ + 2,3,4,5-Tetrahydrodipicolinate | cytosol | 1.3.1.26 | WP_075890111.1 | -
Tetrahydrodipicolinate succinylase | H2O + Succinyl-CoA + 2,3,4,5-Tetrahydrodipicolinate -> CoA + N-Succinyl-2-L-amino-6-oxoheptanedioate | cytosol | 2.3.1.117 | WP_075888958.1 or WP_075892577.1 | -
Succinyldiaminopimelate transaminase | 2-Oxoglutarate + N-Succinyl-LL-2,6-diaminoheptanedioate <-> L-Glutamate + N-Succinyl-2-L-amino-6-oxoheptanedioate | cytosol | 2.6.1.17 | WP_075888960.1 | -
Homoserine kinase | ATP + L-Homoserine -> ADP + H+ + O-Phospho-L-homoserine | cytosol | 2.7.1.39 | WP_075888738.1 | -
Threonine synthase | H2O + O-Phospho-L-homoserine -> Phosphate + L-Threonine | cytosol | 4.2.3.1 | WP_075888740.1 | -
Succinyl-diaminopimelate desuccinylase | H2O + N-Succinyl-LL-2,6-diaminoheptanedioate -> LL-2,6-Diaminoheptanedioate + Succinate | cytosol | 3.5.1.18 | WP_075889150.1 or WP_075892074.1 | -
Diaminopimelate epimerase | LL-2,6-Diaminoheptanedioate <-> Meso-2,6-Diaminoheptanedioate | cytosol | 5.1.1.7 | WP_075890079.1 | -
Diaminopimelate decarboxylase | Meso-2,6-Diaminoheptanedioate + H+ -> CO2 + L-Lysine | cytosol | 4.1.1.20 | WP_075892545.1 | -

Genes: WP_075891261.1, WP_075891263.1, WP_075892545.1, WP_075890079.1, WP_075890111.1, WP_075890107.1, WP_075888743.1, WP_075888738.1, WP_075889150.1, WP_075892074.1, WP_075888960.1, WP_075888958.1, WP_075892577.1, WP_075888740.1

Subsystem: Threonine and Lysine Metabolism